Organism: Lactuca sativa
Source: MapMan bin assignment (PLAZA 5.0)

Genes assigned to this bin (1):
- Lsat_1_v5_gn_4_91381

MapMan bin: Protein translocation > nucleus > nucleocytoplasmic transport > nuclear pore complex (NPC) > outer ring > scaffold nucleoporin (NUP107)
Identifier: 23.5.1.1.1.2
Parent bin: Protein translocation > nucleus > nucleocytoplasmic transport > nuclear pore complex (NPC) > outer ring
